EMBL GEMs Nitratireductor aquibiodomus NL21 JCM 21793: Oxidative Phosphorylation
Organism: Nitratireductor aquibiodomus NL21 JCM 21793
12 reactions and 16 genes.
The model file names no subsystems; reactions are grouped by the subsystem or pathway that their identifiers have in BiGG, VMH, KEGG or MetaCyc, so a group may be only a fragment of its pathway.

- Glycerol 3-phosphate + Ubiquinone-8 → Dihydroxyacetone phosphate + Ubiquinol-8 in the cytosol. Glycerol-3-phosphate dehydrogenase (ubiquinone-8), encoded by WP_025029443.1.
- Ubiquinone-8 [cytosol] + D-Glucose [periplasm] + H2O [periplasm] → Ubiquinol-8 [cytosol] + D-Gluconate [periplasm] + H+ [periplasm]. Glucose dehydrogenase (ubiquinone-8 as acceptor) (periplasm), encoded by WP_025030687.1.
- L-Lactate + Ubiquinone-8 → Pyruvate + Ubiquinol-8 in the cytosol. L-Lactate dehydrogenase (ubiquinone) (EC 1.1.2.3), encoded by WP_025030788.1 or (WP_007009695.1 and WP_007009696.1 and WP_025030025.1).
- L-Lactate + Menaquinone 8 → Menaquinol 8 + Pyruvate in the cytosol. L-Lactate dehydrogenase (menaquinone) (EC 1.1.2.3), encoded by WP_025030788.1 or (WP_007009695.1 and WP_007009696.1 and WP_025030025.1).
- H+ + Menaquinone 8 + NADH → Menaquinol 8 + NAD+ in the cytosol. NADH dehydrogenase (menaquinone-8 & 0 protons), encoded by WP_007006972.1.
- H+ + NADH + Ubiquinone-8 → NAD+ + Ubiquinol-8 in the cytosol. NADH dehydrogenase (ubiquinone-8 ), encoded by WP_007007892.1.
- H+ + NADPH + Ubiquinone-8 → NADP+ + Ubiquinol-8 in the cytosol. NADPH Quinone Reductase (Ubiquinone-8), encoded by WP_007009720.1 or WP_025031140.1 or WP_025031159.1.
- H+ + Menaquinone 8 + NADPH → Menaquinol 8 + NADP+ in the cytosol. NADPH Quinone Reductase (Menaquinone-8), encoded by WP_007006972.1 or WP_025031159.1.
- 2-Demethylmenaquinone 8 + H+ + NADPH → 2-Demethylmenaquinol 8 + NADP+ in the cytosol. NADPH Quinone Reductase (2-Demethylmenaquinone-8), encoded by WP_025031159.1.
- H+ + NADPH + Ubiquinone → NADP+ + Ubiquinol in the cytosol. QRr, encoded by WP_025031208.1.
- H+ + NADPH + Oxidized thioredoxin → NADP+ + Reduced thioredoxin in the cytosol. Thioredoxin reductase (NADPH) (EC 1.8.1.9), encoded by WP_025029178.1 or WP_025030691.1 or WP_025031667.1 or (WP_007009092.1 and WP_025030691.1) or (WP_025029178.1 and WP_025030691.1).
- Ubiquinol-8 [cytosol] + 2 H+ [periplasm] + Thiosulfate [periplasm] → 2 H+ [cytosol] + Ubiquinone-8 [cytosol] + Hydrogen sulfide [periplasm] + Sulfite [periplasm]. Thiosulfate Dehydrogenase ubiquinone 8  periplasm, no gene assigned.